Pentose phosphate pathway in Devosia insulae DS-56

Class: Carbohydrate degradation. Proteins placed by automatic annotation (unreviewed entries).

Sub-pathway: D-ribose 5-phosphate from D-ribulose 5-phosphate (non-oxidative stage)
Step 1 of 1: ribose-5-phosphate isomerase (EC 5.3.1.6). Genes: rpiA (VW23_012055, A0A1E5XUV4)
  aldehydo-D-ribose 5-phosphate = D-ribulose 5-phosphate [RHEA:14657]

Sub-pathway: D-glyceraldehyde 3-phosphate and beta-D-fructose 6-phosphate from D-ribose 5-phosphate and D-xylulose 5-phosphate (non-oxidative stage)
Step 2 of 3: transaldolase (EC 2.2.1.2). Genes: tal (VW23_024185, A0A1E5XML5)
  D-sedoheptulose 7-phosphate + D-glyceraldehyde 3-phosphate = D-erythrose 4-phosphate + beta-D-fructose 6-phosphate [RHEA:17053]

Sub-pathway: D-ribulose 5-phosphate from D-glucose 6-phosphate (oxidative stage)
Step 1 of 3: glucose-6-phosphate dehydrogenase (NADP(+)) (EC 1.1.1.49); glucose-6-phosphate dehydrogenase [NAD(P)(+)] (EC 1.1.1.363). Genes: zwf (VW23_020435, A0A1E5XPV9)
  D-glucose 6-phosphate + NADP(+) = 6-phospho-D-glucono-1,5-lactone + NADPH + H(+) [RHEA:15841]
Step 2 of 3: 6-phosphogluconolactonase (EC 3.1.1.31). Genes: pgl (VW23_020430, A0A1E5XPS8)
  6-phospho-D-glucono-1,5-lactone + H2O = 6-phospho-D-gluconate + H(+) [RHEA:12556]
Step 3 of 3: phosphogluconate dehydrogenase (NADP(+)-dependent, decarboxylating) (EC 1.1.1.44). Genes: VW23_011405 (A0A1E5XV06)
  6-phospho-D-gluconate + NADP(+) = D-ribulose 5-phosphate + CO2 + NADPH [RHEA:10116]

Not placed at a step:
Other members. Genes: VW23_017895 (A0A1E5XRJ6)
